L-serine biosynthesis in Arcticibacterium luteifluviistationis

Class: Amino-acid biosynthesis. Proteins placed by automatic annotation (unreviewed entries).

Sub-pathway: L-serine from 3-phospho-D-glycerate
Step 1 of 3: phosphoglycerate dehydrogenase (EC 1.1.1.95); 2-oxoglutarate reductase (EC 1.1.1.399). Genes: DJ013_13085 (A0A2Z4GDG2)
  (2R)-3-phosphoglycerate + NAD(+) = 3-phosphooxypyruvate + NADH + H(+) [RHEA:12641]
  (R)-2-hydroxyglutarate + NAD(+) = 2-oxoglutarate + NADH + H(+) [RHEA:49612]
Step 2 of 3: phosphoserine transaminase (EC 2.6.1.52). Genes: DJ013_07425 (A0A2Z4G9U6)
  O-phospho-L-serine + 2-oxoglutarate = 3-phosphooxypyruvate + L-glutamate [RHEA:14329]
  4-(phosphooxy)-L-threonine + 2-oxoglutarate = (R)-3-hydroxy-2-oxo-4-phosphooxybutanoate + L-glutamate [RHEA:16573]
